# Prupe.1G271100 targets

Organism: Prunus persica
Source: PlantRegMap
Method: promoter scan with the factor's binding motif, no further support

Genes with the motif in their promoter (554):
Prupe.1G528400, Prupe.7G168900, Prupe.1G026700, Prupe.7G238900, Prupe.4G020400, Prupe.3G109500, Prupe.7G110300, Prupe.7G082000, Prupe.7G116900, Prupe.1G574700, Prupe.1G540900, Prupe.6G225800, Prupe.1G243900, Prupe.1G111500, Prupe.7G041000, Prupe.7G001300, Prupe.3G233400, Prupe.6G353700, Prupe.6G288000, Prupe.4G248900, Prupe.5G084600, Prupe.2G294700, Prupe.1G091600, Prupe.4G285700, Prupe.8G134200,
Prupe.8G252800, Prupe.7G216200, Prupe.1G435500, Prupe.8G249000, Prupe.4G089900, Prupe.8G107500, Prupe.1G039000, Prupe.7G179900, Prupe.5G100700, Prupe.1G181200, Prupe.5G092400, Prupe.3G267100, Prupe.1G237800, Prupe.5G044600, Prupe.7G180800, Prupe.7G031600, Prupe.1G554600, Prupe.2G228500, Prupe.3G038400, Prupe.8G091000, Prupe.8G218000, Prupe.7G250500, Prupe.7G123700, Prupe.6G204100, Prupe.3G138400,
Prupe.2G023500, Prupe.5G150000, Prupe.5G118800, Prupe.5G226700, Prupe.2G105800, Prupe.1G020200, Prupe.7G060300, Prupe.3G137000, Prupe.7G241600, Prupe.2G229200, Prupe.8G101900, Prupe.4G143900, Prupe.5G100400, Prupe.4G009400, Prupe.4G070400, Prupe.1G446700, Prupe.6G353800, Prupe.1G204300, Prupe.8G228800, Prupe.3G310500, Prupe.8G113800, Prupe.4G116800, Prupe.6G276800, Prupe.7G227600, Prupe.1G309400,
Prupe.3G128400, Prupe.4G190400, Prupe.2G224800, Prupe.6G189300, Prupe.1G423700, Prupe.6G052300, Prupe.8G123800, Prupe.2G040400, Prupe.2G051300, Prupe.7G014800, Prupe.5G231600, Prupe.5G128900, Prupe.7G118000, Prupe.1G338100, Prupe.6G257800, Prupe.7G209600, Prupe.4G172300, Prupe.7G240300, Prupe.5G214400, Prupe.1G263400, Prupe.3G112200, Prupe.2G149800, Prupe.1G530400, Prupe.4G047200, Prupe.7G168400,
Prupe.7G078700, Prupe.5G055300, Prupe.5G035700, Prupe.5G163900, Prupe.5G003700, Prupe.3G093900, Prupe.1G558900, Prupe.4G004700, Prupe.8G252200, Prupe.4G066800, Prupe.2G032200, Prupe.1G481500, Prupe.5G230000, Prupe.2G309700, Prupe.1G551300, Prupe.1G075000, Prupe.5G089200, Prupe.3G233700, Prupe.7G196900, Prupe.2G132200, Prupe.1G255200, Prupe.1G059300, Prupe.1G216500, Prupe.4G075300, Prupe.8G178300,
Prupe.2G229300, Prupe.1G566200, Prupe.6G099700, Prupe.7G185300, Prupe.1G251800, Prupe.4G261300, Prupe.1G357500, Prupe.1G206500, Prupe.2G176400, Prupe.3G159400, Prupe.7G050500, Prupe.8G259700, Prupe.5G011600, Prupe.1G410500, Prupe.2G003100, Prupe.8G052100, Prupe.1G104300, Prupe.1G067600, Prupe.5G050100, Prupe.5G195700, Prupe.6G098600, Prupe.5G001000, Prupe.2G226400, Prupe.2G265300, Prupe.1G070400,
Prupe.5G209800, Prupe.6G298900, Prupe.4G167800, Prupe.4G242300, Prupe.4G082300, Prupe.8G202500, Prupe.3G281100, Prupe.4G172800, Prupe.1G043300, Prupe.2G152400, Prupe.5G242600, Prupe.6G265700, Prupe.4G067300, Prupe.1G112100, Prupe.2G254600, Prupe.2G072300, Prupe.3G078600, Prupe.6G006900, Prupe.3G203000, Prupe.3G002500, Prupe.1G537000, Prupe.1G244000, Prupe.4G257900, Prupe.6G255000, Prupe.6G280500,
Prupe.4G191800, Prupe.5G103500, Prupe.6G050500, Prupe.8G155100, Prupe.8G062200, Prupe.6G241900, Prupe.4G266200, Prupe.2G189800, Prupe.1G008300, Prupe.3G081400, Prupe.3G310700, Prupe.2G154500, Prupe.5G205800, Prupe.6G063300, Prupe.2G028400, Prupe.1G337000, Prupe.6G344900, Prupe.1G230400, Prupe.1G213800, Prupe.2G297300, Prupe.7G245600, Prupe.8G005800, Prupe.7G021000, Prupe.1G305300, Prupe.5G022100,
Prupe.6G100200, Prupe.8G129500, Prupe.1G405300, Prupe.1G038500, Prupe.7G190600, Prupe.6G194400, Prupe.2G108000, Prupe.1G379700, Prupe.6G005200, Prupe.7G083500, Prupe.1G219000, Prupe.1G109200, Prupe.1G138300, Prupe.1G030500, Prupe.7G156800, Prupe.1G033500, Prupe.7G257400, Prupe.8G167800, Prupe.8G241800, Prupe.2G232200, Prupe.8G073700, Prupe.8G256400, Prupe.7G127700, Prupe.7G035100, Prupe.3G003900,
Prupe.1G039900, Prupe.1G454000, Prupe.6G168000, Prupe.2G264000, Prupe.1G406400, Prupe.2G110600, Prupe.5G143100, Prupe.8G134100, Prupe.2G150600, Prupe.8G147800, Prupe.3G126700, Prupe.3G093600, Prupe.2G031200, Prupe.8G145900, Prupe.1G254300, Prupe.6G209100, Prupe.1G507500, Prupe.8G269300, Prupe.8G138200, Prupe.6G359800, Prupe.7G012500, Prupe.8G096400, Prupe.5G058100, Prupe.7G008300, Prupe.8G244700,
Prupe.4G204700, Prupe.4G283600, Prupe.1G107000, Prupe.7G266600, Prupe.4G267200, Prupe.2G227000, Prupe.7G038200, Prupe.3G113000, Prupe.5G055500, Prupe.4G288600, Prupe.1G152000, Prupe.8G170900, Prupe.3G311300, Prupe.2G077500, Prupe.6G084100, Prupe.7G049600, Prupe.7G113400, Prupe.4G047100, Prupe.1G571200, Prupe.6G291300, Prupe.2G004300, Prupe.1G311200, Prupe.4G095300, Prupe.3G082600, Prupe.2G218200,
Prupe.7G267200, Prupe.1G462800, Prupe.4G219100, Prupe.3G029400, Prupe.6G056300, Prupe.8G270700, Prupe.2G124600, Prupe.7G103700, Prupe.8G084900, Prupe.2G146300, Prupe.3G119400, Prupe.2G280500, Prupe.2G149500, Prupe.1G572400, Prupe.2G081600, Prupe.5G181800, Prupe.1G108300, Prupe.7G073700, Prupe.1G551400, Prupe.2G055100, Prupe.8G077900, Prupe.4G015100, Prupe.6G365300, Prupe.1G435400, Prupe.1G172100,
Prupe.1G370900, Prupe.3G140300, Prupe.1G581500, Prupe.7G213300, Prupe.1G078800, Prupe.2G141300, Prupe.1G146800, Prupe.8G009200, Prupe.7G107100, Prupe.2G110700, Prupe.5G011100, Prupe.7G235300, Prupe.6G344600, Prupe.2G263500, Prupe.1G242800, Prupe.3G100500, Prupe.4G164900, Prupe.3G291600, Prupe.5G113000, Prupe.1G058900, Prupe.1G430800, Prupe.1G371600, Prupe.7G157100, Prupe.3G093800, Prupe.3G181700,
Prupe.1G473900, Prupe.4G071200, Prupe.4G250500, Prupe.4G019600, Prupe.6G238900, Prupe.1G411800, Prupe.4G059200, Prupe.3G056800, Prupe.6G267600, Prupe.7G081900, Prupe.2G246300, Prupe.6G261800, Prupe.7G027100, Prupe.4G088900, Prupe.1G454300, Prupe.8G076300, Prupe.1G291500, Prupe.7G075500, Prupe.7G055700, Prupe.6G192600, Prupe.7G270500, Prupe.1G365900, Prupe.3G168400, Prupe.2G255600, Prupe.2G010100,
Prupe.1G052100, Prupe.6G004700, Prupe.1G155100, Prupe.2G316400, Prupe.3G013900, Prupe.4G044400, Prupe.1G134100, Prupe.1G250600, Prupe.6G297200, Prupe.2G222200, Prupe.8G057900, Prupe.3G232800, Prupe.1G150300, Prupe.1G271800, Prupe.5G041000, Prupe.5G203900, Prupe.5G041100, Prupe.7G186200, Prupe.3G031400, Prupe.2G156400, Prupe.8G261200, Prupe.7G085300, Prupe.6G334900, Prupe.8G082400, Prupe.3G079400,
Prupe.1G311100, Prupe.8G136900, Prupe.1G250700, Prupe.7G229000, Prupe.5G129800, Prupe.8G062400, Prupe.6G242800, Prupe.1G045900, Prupe.7G132200, Prupe.8G212000, Prupe.1G564400, Prupe.3G117700, Prupe.6G092800, Prupe.7G019600, Prupe.6G123100, Prupe.5G026100, Prupe.2G315400, Prupe.3G073500, Prupe.8G013000, Prupe.3G283200, Prupe.2G257700, Prupe.3G220900, Prupe.2G117700, Prupe.1G376500, Prupe.1G465300,
Prupe.2G138400, Prupe.4G272600, Prupe.2G194000, Prupe.6G020700, Prupe.7G097000, Prupe.5G054900, Prupe.3G269400, Prupe.1G451400, Prupe.2G303400, Prupe.6G011800, Prupe.1G266400, Prupe.5G234300, Prupe.7G069700, Prupe.8G062000, Prupe.2G052400, Prupe.4G156000, Prupe.3G240400, Prupe.6G365700, Prupe.2G121200, Prupe.2G090200, Prupe.8G187600, Prupe.1G219100, Prupe.7G243900, Prupe.8G088400, Prupe.1G415000,
Prupe.5G160200, Prupe.3G212600, Prupe.8G260900, Prupe.1G138200, Prupe.6G199400, Prupe.1G285800, Prupe.6G027400, Prupe.6G229800, Prupe.1G039500, Prupe.7G057300, Prupe.6G102800, Prupe.2G261200, Prupe.1G556500, Prupe.4G147200, Prupe.1G097600, Prupe.6G083000, Prupe.7G249100, Prupe.8G011500, Prupe.7G016100, Prupe.8G134900, Prupe.3G112100, Prupe.4G023300, Prupe.5G064400, Prupe.4G250300, Prupe.4G204200,
Prupe.2G114900, Prupe.8G020300, Prupe.4G031300, Prupe.3G005700, Prupe.3G179200, Prupe.2G165500, Prupe.2G210800, Prupe.6G162900, Prupe.8G076500, Prupe.6G235800, Prupe.1G513000, Prupe.4G029400, Prupe.1G051600, Prupe.1G498500, Prupe.7G001200, Prupe.3G010000, Prupe.8G018600, Prupe.5G032500, Prupe.1G132500, Prupe.5G021800, Prupe.7G179600, Prupe.2G049000, Prupe.3G227600, Prupe.1G400900, Prupe.3G199900,
Prupe.6G247000, Prupe.1G309500, Prupe.1G409000, Prupe.2G194300, Prupe.1G466100, Prupe.7G004500, Prupe.8G125100, Prupe.4G110200, Prupe.5G112400, Prupe.1G465500, Prupe.8G222000, Prupe.3G052600, Prupe.7G119900, Prupe.2G310400, Prupe.8G268500, Prupe.7G073600, Prupe.6G303300, Prupe.3G077800, Prupe.3G190100, Prupe.8G040400, Prupe.6G309800, Prupe.5G071500, Prupe.7G171200, Prupe.3G297900, Prupe.1G066600,
Prupe.6G262900, Prupe.1G585900, Prupe.8G137600, Prupe.8G050400, Prupe.5G160300, Prupe.3G179000, Prupe.2G181100, Prupe.5G070300, Prupe.2G222100, Prupe.1G460700, Prupe.6G011200, Prupe.7G010600, Prupe.7G089200, Prupe.1G193500, Prupe.2G044100, Prupe.5G036000, Prupe.8G159500, Prupe.2G062700, Prupe.6G291200, Prupe.1G139000, Prupe.6G038700, Prupe.6G161800, Prupe.7G007400, Prupe.5G017000, Prupe.6G254800,
Prupe.5G003300, Prupe.4G148900, Prupe.1G520600, Prupe.7G100300, Prupe.6G015300, Prupe.6G115300, Prupe.2G316300, Prupe.2G164400, Prupe.3G315800, Prupe.6G249200, Prupe.6G248800, Prupe.8G268900, Prupe.6G040800, Prupe.6G183600, Prupe.4G177200, Prupe.2G267900, Prupe.5G145400, Prupe.8G177800, Prupe.6G196000, Prupe.1G126700, Prupe.7G244700, Prupe.6G159800, Prupe.6G315500, Prupe.5G136300, Prupe.3G068000,
Prupe.3G092600, Prupe.3G169700, Prupe.7G235700, Prupe.1G203800
